Protein lipoylation via exogenous pathway in Fusarium mangiferae

Class: Protein modification. Proteins placed by automatic annotation (unreviewed entries).

Other members. Genes: FMAN_00244 (A0A1L7TXK9)
